PDIA6: predicted functional interactions
Reactome functional interaction network. Organism: Homo sapiens.

- PDIA6 has a predicted functional interaction (classifier score) with AGR2 (0.89), CALR (0.97), CANX (0.93), DNAJB11 (0.99), DNAJB9 (0.93), DNAJC10 (0.92), DNAJC3 (0.97), ERP44 (0.91), HSP90B1 (0.97), HSPA5 (0.97), HYOU1 (0.89), P4HB (0.98), PDIA3 (0.98), PDIA4 (0.96), PDIA5 (0.98), PFDN5 (0.91), PRDX4 (0.89).